Isoleucine, leucine, valine biosynthesis in Sphingobacterium lactis DSM 22361

Genome GCF_011046555.1 (Bacteroidota); 10 of 11 orthologous groups present.

- IlvA, Threonine deaminase (COG1171; EC 4.3.1.19): G6N79_RS06380 (WP_103906842.1, 417 aa)
- IlvB, Acetolactate synthase large subunit (COG0028; EC 2.2.1.6): G6N79_RS06425 (WP_103906851.1, 579 aa), G6N79_RS10460 (WP_103907270.1, 578 aa)
- IlvH, Acetolactate synthase small subunit (COG0440; EC 2.2.1.6): G6N79_RS06420 (WP_103906850.1, 196 aa)
- IlvC, Ketol-acid reductoisomerase (COG0059; EC 1.1.1.86): G6N79_RS06410 (WP_103906848.1, 493 aa)
- IlvD, Dihydroxyacid dehydratase (COG0129; EC 4.2.1.9): G6N79_RS06430 (WP_103906852.1, 566 aa)
- LeuA, Isopropylmalate synthase (COG0119; EC 2.3.3.13): G6N79_RS03440 (WP_103906589.1, 284 aa), G6N79_RS06385 (WP_103906843.1, 384 aa)
- LeuC, 3-isopropylmalate dehydratase large subunit (COG0065; EC 4.2.1.33): G6N79_RS06405 (WP_103906847.1, 465 aa)
- LeuD, 3-isopropylmalate dehydratase small subunit (COG0066; EC 4.2.1.33): G6N79_RS06400 (WP_103906846.1, 196 aa)
- IlvE, Branched-chain amino acid aminotransferase (COG0115; EC 2.6.1.42): G6N79_RS01360 (WP_103904817.1, 356 aa), G6N79_RS06435 (WP_103906853.1, 296 aa), G6N79_RS10425 (WP_103907263.1, 284 aa)
- AspB, Alanine aminotransferase (COG0436; EC 2.6.1.2): G6N79_RS11690 (WP_103906374.1, 399 aa), G6N79_RS12550 (WP_234993191.1, 401 aa), G6N79_RS13615 (WP_103905208.1, 387 aa)
Not found in this genome: TyrB (COG1448)
